Lactobacillus amylotrophicus DSM 20534 (Tjmoutinho/Lactobacillus): Amino sugar and nucleotide sugar metabolism
Organism: Amylolactobacillus amylotrophicus DSM 20534
12 reactions and 10 genes.
The model file names no subsystems; reactions are grouped by the subsystem or pathway that their identifiers have in BiGG, VMH, KEGG or MetaCyc, so a group may be only a fragment of its pathway.

1. CDP-3,6-dideoxy-D-glucose 2-epimerase (rxn02975_c), EC 5.1.3.10
   CDPparatose <=> CDPtyvelose  (cytosol)
   Genes: 1423722_._3_._peg_._565

2. N-Acetyl-D-glucosamine 1-phosphate 1,6-phosphomutase (rxn01505_c), EC 5.4.2.3
   N-Acetyl-D-glucosamine 6-phosphate <=> N-Acetyl-D-glucosamine1-phosphate  (cytosol)
   Genes: 1423722_._3_._peg_._1103

3. UTP:N-acetyl-alpha-D-glucosamine-1-phosphate uridylyltransferase (rxn00293_c), EC 2.7.7.23
   UTP + N-Acetyl-D-glucosamine1-phosphate <=> PPi + UDP-N-acetylglucosamine  (cytosol)
   Genes: 1423722_._3_._peg_._814 and 1423722_._3_._peg_._814

4. UDP-N-acetyl-D-glucosamine 2-epimerase (rxn00292_c), EC 3.2.1.183, 5.1.3.14
   H2O + UDP-N-acetylglucosamine => UDP + N-Acetyl-D-mannosamine  (cytosol)
   Genes: 1423722_._3_._peg_._565

5. UDP-N-acetyl-D-glucosamine 4-epimerase (rxn00295_c), EC 5.1.3.2, 5.1.3.7
   UDP-N-acetylglucosamine <=> UDP-N-acetyl-D-galactosamine  (cytosol)
   Genes: 1423722_._3_._peg_._1588

6. UDP-N-acetyl-D-glucosamine 2-epimerase (rxn00297_c), EC 5.1.3.14
   UDP-N-acetylglucosamine <=> UDP-N-acetyl-D-mannosamine  (cytosol)
   Genes: 1423722_._3_._peg_._565

7. Phosphoenolpyruvate:UDP-N-acetyl-D-glucosamine 1-carboxyvinyl-transferase (rxn00461_c), EC 2.5.1.7
   UDP-N-acetylglucosamine + Phosphoenolpyruvate <=> Phosphate + UDP-N-acetylglucosamine enolpyruvate  (cytosol)
   Genes: 1423722_._3_._peg_._803

8. UDP-N-acetylmuramate:NADP+ oxidoreductase (rxn02285_c), EC 1.1.1.158, 1.3.1.98
   NADP + UDP-MurNAc <=> NADPH + H+ + UDP-N-acetylglucosamine enolpyruvate  (cytosol)
   Genes: 1423722_._3_._peg_._449

9. N-Acetyl-D-glucosamine-6-phosphate amidohydrolase (rxn01484_c), EC 3.5.1.25
   H2O + N-Acetyl-D-glucosamine 6-phosphate <=> Acetate + D-Glucosamine phosphate  (cytosol)
   Genes: 1423722_._3_._peg_._932

10. D-glucosamine-6-phosphate aminohydrolase (ketol isomerizing) (rxn00552_c), EC 3.5.99.6
   H2O + D-Glucosamine phosphate => NH3 + D-fructose-6-phosphate  (cytosol)
   Genes: 1423722_._3_._peg_._1220

11. D-Glucosamine 1-phosphate 1,6-phosphomutase (rxn01485_c), EC 5.4.2.10
   D-Glucosamine1-phosphate <=> D-Glucosamine phosphate  (cytosol)
   Genes: 1423722_._3_._peg_._440 or 1423722_._3_._peg_._485

12. Acetyl-CoA:D-glucosamine-1-phosphate N-acetyltransferase (rxn03638_c), EC 2.3.1.157
   Acetyl-CoA + D-Glucosamine1-phosphate => CoA + H+ + N-Acetyl-D-glucosamine1-phosphate  (cytosol)
   Genes: 1423722_._3_._peg_._814 and 1423722_._3_._peg_._814

Genes: 1423722_._3_._peg_._565, 1423722_._3_._peg_._1588, 1423722_._3_._peg_._1103, 1423722_._3_._peg_._932, 1423722_._3_._peg_._1220, 1423722_._3_._peg_._449, 1423722_._3_._peg_._803, 1423722_._3_._peg_._814, 1423722_._3_._peg_._440, 1423722_._3_._peg_._485